Pathway: Terpenoid backbone biosynthesis - Streptomyces chartreusis
KEGG pathway scha00900
Organism: Streptomyces chartreusis (Prokaryotes > Bacteria > Actinomycetota > Streptomyces)
Projected from a reference pathway through KEGG orthologs, so not all of it need apply to this organism.
Class: Metabolism > Metabolism of terpenoids and polyketides

Terpenoids, also known as isoprenoids, are a large class of natural products consisting of isoprene (C5) units. There are two biosynthetic pathways, the mevalonate pathway and the non-mevalonate pathway or the MEP/DOXP pathway, for the terpenoid building blocks: isopentenyl diphosphate (IPP) and dimethylallyl diphosphate (DMAPP). The action of prenyltransferases then generates higher-order building blocks: geranyl diphosphate (GPP), farsenyl diphosphate (FPP), and geranylgeranyl diphosphate (GGPP), which are the precursors of monoterpenoids (C10), sesquiterpenoids (C15), and diterpenoids (C20), respectively. Condensation of these building blocks gives rise to the precursors of sterols (C30) and carotenoids (C40). The MEP/DOXP pathway is absent in higher animals and fungi, but in green plants the MEP/DOXP and mevalonate pathways co-exist in separate cellular compartments. The MEP/DOXP pathway, operating in the plastids, is responsible for the formation of essential oil monoterpenes and linalyl acetate, some sesquiterpenes, diterpenes, and carotenoids and phytol. The mevalonate pathway, operating in the cytosol, gives rise to triterpenes, sterols, and most sesquiterpenes.

C5 isoprenoid biosynthesis, non-mevalonate pathway (module M00096, complete in this genome)
(1) D-Glyceraldehyde 3-phosphate + Pyruvate <=> 1-Deoxy-D-xylulose 5-phosphate. Pyruvate + D-Glyceraldehyde 3-phosphate <=> 1-Deoxy-D-xylulose 5-phosphate + CO2 (R05636, EC 2.2.1.7). Catalysed by 1-deoxy-D-xylulose-5-phosphate synthase: dxs (CP983_06395), dxs (CP983_10430).
(2) 1-Deoxy-D-xylulose 5-phosphate => 2-C-Methyl-D-erythritol 4-phosphate. 2-C-Methyl-D-erythritol 4-phosphate + NADP+ <=> 1-Deoxy-D-xylulose 5-phosphate + NADPH + H+ (R05688, EC 1.1.1.267). Catalysed by 1-deoxy-D-xylulose-5-phosphate reductoisomerase: CP983_12250.
(3) 2-C-Methyl-D-erythritol 4-phosphate => 4-(Cytidine 5'-diphospho)-2-C-methyl-D-erythritol. 2-C-Methyl-D-erythritol 4-phosphate + CTP <=> 4-(Cytidine 5'-diphospho)-2-C-methyl-D-erythritol + Diphosphate (R05633, EC 2.7.7.60). Catalysed by 2-C-methyl-D-erythritol 4-phosphate cytidylyltransferase: CP983_23265.
(4) 4-(Cytidine 5'-diphospho)-2-C-methyl-D-erythritol => 2-Phospho-4-(cytidine 5'-diphospho)-2-C-methyl-D-erythritol. 4-(Cytidine 5'-diphospho)-2-C-methyl-D-erythritol + ATP <=> 2-Phospho-4-(cytidine 5'-diphospho)-2-C-methyl-D-erythritol + ADP (R05634, EC 2.7.1.148). Catalysed by 4-diphosphocytidyl-2-C-methyl-D-erythritol kinase: CP983_25385.
(5) 2-Phospho-4-(cytidine 5'-diphospho)-2-C-methyl-D-erythritol => 2-C-Methyl-D-erythritol 2,4-cyclodiphosphate. 2-Phospho-4-(cytidine 5'-diphospho)-2-C-methyl-D-erythritol <=> 2-C-Methyl-D-erythritol 2,4-cyclodiphosphate + CMP (R05637, EC 4.6.1.12). Catalysed by 2-C-methyl-D-erythritol 2,4-cyclodiphosphate synthase: CP983_23270.
(6) 2-C-Methyl-D-erythritol 2,4-cyclodiphosphate => 1-Hydroxy-2-methyl-2-butenyl 4-diphosphate. 2-C-Methyl-D-erythritol 2,4-cyclodiphosphate + 2 Reduced ferredoxin <=> 1-Hydroxy-2-methyl-2-butenyl 4-diphosphate + H2O + 2 Oxidized ferredoxin (R08689, EC 1.17.7.1). Catalysed by (E)-4-hydroxy-3-methylbut-2-enyl-diphosphate synthase: CP983_06400, CP983_12240. Alternatively: 1-Hydroxy-2-methyl-2-butenyl 4-diphosphate + H2O + Oxidized flavodoxin <=> 2-C-Methyl-D-erythritol 2,4-cyclodiphosphate + Reduced flavodoxin (R10859, EC 1.17.7.3). Catalysed by (E)-4-hydroxy-3-methylbut-2-enyl-diphosphate synthase: CP983_06400, CP983_12240.
(7) 1-Hydroxy-2-methyl-2-butenyl 4-diphosphate => Isopentenyl diphosphate. 1-Hydroxy-2-methyl-2-butenyl 4-diphosphate + 2 Reduced ferredoxin + 2 H+ <=> Isopentenyl diphosphate + 2 Oxidized ferredoxin + H2O (R05884, EC 1.17.7.4). Catalysed by 4-hydroxy-3-methylbut-2-en-1-yl diphosphate reductase: CP983_15365.
(8) Isopentenyl diphosphate <=> Dimethylallyl diphosphate (R01123, EC 5.3.3.2). Catalysed by isopentenyl-diphosphate Delta-isomerase: CP983_06485.

C10-C20 isoprenoid biosynthesis, bacteria (module M00364, complete in this genome)
(1) Dimethylallyl diphosphate + Isopentenyl diphosphate => Geranyl diphosphate. Dimethylallyl diphosphate + Isopentenyl diphosphate <=> Diphosphate + Geranyl diphosphate (R01658, EC 2.5.1.1). Catalysed by geranylgeranyl diphosphate synthase, type I: CP983_40935, CP983_06420, CP983_14400.
(2) Geranyl diphosphate + Isopentenyl diphosphate => trans,trans-Farnesyl diphosphate. Geranyl diphosphate + Isopentenyl diphosphate <=> Diphosphate + trans,trans-Farnesyl diphosphate (R02003, EC 2.5.1.10). Catalysed by geranylgeranyl diphosphate synthase, type I: CP983_40935, CP983_06420, CP983_14400.
(3) trans,trans-Farnesyl diphosphate + Isopentenyl diphosphate => Geranylgeranyl diphosphate. trans,trans-Farnesyl diphosphate + Isopentenyl diphosphate <=> Diphosphate + Geranylgeranyl diphosphate (R02061, EC 2.5.1.29). Catalysed by geranylgeranyl diphosphate synthase, type I: CP983_40935, CP983_06420, CP983_14400.

Further reactions
  Acetyl-CoA <=> Acetoacetyl-CoA. 2 Acetyl-CoA <=> CoA + Acetoacetyl-CoA (R00238, EC 2.3.1.9). Catalysed by acetyl-CoA C-acetyltransferase: CP983_32235, CP983_40490, CP983_06615, CP983_13760, CP983_18195, CP983_25765, CP983_30405.
  trans-Anhydromevalonate 5-phosphate => Isopentenyl phosphate. trans-Anhydromevalonate 5-phosphate <=> Isopentenyl phosphate + CO2 (R12895, EC 4.1.1.126). Catalysed by flavin prenyltransferase: CP983_18245.
  Geranyl diphosphate + Isopentenyl diphosphate => 2-cis,6-trans-Farnesyl diphosphate. Geranyl diphosphate + Isopentenyl diphosphate <=> 2-cis,6-trans-Farnesyl diphosphate + Diphosphate (R08528, EC 2.5.1.68). Catalysed by short-chain Z-isoprenyl diphosphate synthase: CP983_15500.
  1-Hydroxy-2-methyl-2-butenyl 4-diphosphate => Dimethylallyl diphosphate. Dimethylallyl diphosphate + 2 Oxidized ferredoxin + H2O <=> 1-Hydroxy-2-methyl-2-butenyl 4-diphosphate + 2 Reduced ferredoxin + 2 H+ (R08210, EC 1.17.7.4). Catalysed by 4-hydroxy-3-methylbut-2-en-1-yl diphosphate reductase: CP983_15365.
  trans,trans-Farnesyl diphosphate => di-trans,poly-cis-Undecaprenyl diphosphate. trans,trans-Farnesyl diphosphate + 8 Isopentenyl diphosphate <=> di-trans,poly-cis-Undecaprenyl diphosphate + 8 Diphosphate (R06447, EC 2.5.1.31). Catalysed by undecaprenyl diphosphate synthase: CP983_29285.

Compounds on the reference map, across all species
Pyruvate; Acetyl-CoA; D-Glyceraldehyde 3-phosphate; Isopentenyl diphosphate; Dimethylallyl diphosphate; Acetoacetyl-CoA; Geranyl diphosphate; Geranylgeranyl diphosphate; (S)-3-Hydroxy-3-methylglutaryl-CoA; (R)-Mevalonate; trans,trans-Farnesyl diphosphate; (R)-5-Phosphomevalonate; (2E,6E)-Farnesol; (R)-5-Diphosphomevalonate; all-trans-Hexaprenyl diphosphate; cis-1,4-Polyisoprene; 2-trans,6-trans-Farnesal; all-trans-Nonaprenyl diphosphate; all-trans-Octaprenyl diphosphate; all-trans-Heptaprenyl diphosphate; Protein C-terminal S-farnesyl-L-cysteine; di-trans,poly-cis-Undecaprenyl diphosphate; Protein C-terminal S-farnesyl-L-cysteine methyl ester; Phytyl diphosphate; ditrans,polycis-Polyprenyl diphosphate; Polyprenol; 2-C-Methyl-D-erythritol 4-phosphate; 4-(Cytidine 5'-diphospho)-2-C-methyl-D-erythritol; 2-Phospho-4-(cytidine 5'-diphospho)-2-C-methyl-D-erythritol; 1-Deoxy-D-xylulose 5-phosphate; 2-C-Methyl-D-erythritol 2,4-cyclodiphosphate; 1-Hydroxy-2-methyl-2-butenyl 4-diphosphate; Isoprene; 2-cis,6-trans-Farnesyl diphosphate; all-trans-Decaprenyl diphosphate; trans,octacis-Decaprenyl diphosphate; Farnesylcysteine; 2-cis,6-cis-Farnesyl diphosphate; tritrans,heptacis-Undecaprenyl diphosphate; trans,polycis-Polyprenyl diphosphate; S-Farnesyl protein; trans,trans-Farnesyl phosphate; Isopentenyl phosphate; (R)-Mevalonate 3-phosphate; (R)-Mevalonate 3,5-bisphosphate; trans-Anhydromevalonate 5-phosphate

Modules complete in this genome
  C10-C20 isoprenoid biosynthesis, bacteria (M00364)
  C10-C20 isoprenoid biosynthesis, archaea (M00365)
  C5 isoprenoid biosynthesis, non-mevalonate pathway (M00096)

Related pathways
  Glycolysis / Gluconeogenesis; Ubiquinone and other terpenoid-quinone biosynthesis; Cysteine and methionine metabolism; Carotenoid biosynthesis; Sesquiterpenoid and triterpenoid biosynthesis
